A KEGG organism pathway
Organism: Geobacillus genomosp. 3 (Prokaryotes > Bacteria > Bacilli > Geobacillus)
Derived from the reference map by orthology, which does not show that the pathway is active here.

## Reactions
* UDP-N-acetyl-alpha-D-glucosamine => UDP-N-acetyl-3-(1-carboxyvinyl)-D-glucosamine. Phosphoenolpyruvate + UDP-N-acetyl-alpha-D-glucosamine <=> UDP-N-acetyl-3-(1-carboxyvinyl)-D-glucosamine + Orthophosphate (R00660, EC 2.5.1.7). Catalysed by UDP-N-acetylglucosamine 1-carboxyvinyltransferase: M493_17490, M493_17705.
* UDP-N-acetyl-3-(1-carboxyvinyl)-D-glucosamine => UDP-N-acetylmuramate. UDP-N-acetylmuramate + NAD+ <=> UDP-N-acetyl-3-(1-carboxyvinyl)-D-glucosamine + NADH + H+ (R03191, EC 1.3.1.98). Catalysed by UDP-N-acetylmuramate dehydrogenase: murB (M493_04710).
* UDP-N-acetylmuramate => UDP-N-acetylmuramoyl-L-alanine. ATP + UDP-N-acetylmuramate + L-Alanine <=> ADP + Orthophosphate + UDP-N-acetylmuramoyl-L-alanine (R03193, EC 6.3.2.8). Catalysed by UDP-N-acetylmuramate--alanine ligase: M493_14545.
* UDP-N-acetylmuramoyl-L-alanine => UDP-N-acetylmuramoyl-L-alanyl-D-glutamate. ATP + UDP-N-acetylmuramoyl-L-alanine + D-Glutamate <=> ADP + Orthophosphate + UDP-N-acetylmuramoyl-L-alanyl-D-glutamate (R02783, EC 6.3.2.9). Catalysed by UDP-N-acetylmuramoylalanine--D-glutamate ligase: murD (M493_05680).
* UDP-N-acetylmuramoyl-L-alanyl-gamma-D-glutamyl-L-lysine + D-Alanyl-D-alanine => UDPMurNAc(oyl-L-Ala-D-gamma-Glu-L-Lys-D-Ala-D-Ala). ATP + UDP-N-acetylmuramoyl-L-alanyl-gamma-D-glutamyl-L-lysine + D-Alanyl-D-alanine <=> ADP + Orthophosphate + UDPMurNAc(oyl-L-Ala-D-gamma-Glu-L-Lys-D-Ala-D-Ala) (R04573, EC 6.3.2.10). Catalysed by UDP-N-acetylmuramoyl-tripeptide--D-alanyl-D-alanine ligase: M493_01390.
* UDPMurNAc(oyl-L-Ala-D-gamma-Glu-L-Lys-D-Ala-D-Ala) + di-trans,poly-cis-Undecaprenyl phosphate => MurAc(oyl-L-Ala-D-gamma-Glu-L-Lys-D-Ala-D-Ala)-diphospho-undecaprenol. UDPMurNAc(oyl-L-Ala-D-gamma-Glu-L-Lys-D-Ala-D-Ala) + di-trans,poly-cis-Undecaprenyl phosphate <=> UMP + MurAc(oyl-L-Ala-D-gamma-Glu-L-Lys-D-Ala-D-Ala)-diphospho-undecaprenol (R05629, EC 2.7.8.13). Catalysed by phospho-N-acetylmuramoyl-pentapeptide-transferase: M493_05675.
* MurAc(oyl-L-Ala-D-gamma-Glu-L-Lys-D-Ala-D-Ala)-diphospho-undecaprenol => Undecaprenyl-diphospho-N-acetylmuramoyl-(N-acetylglucosamine)-L-alanyl-gamma-D-glutamyl-L-lysyl-D-alanyl-D-alanine. MurAc(oyl-L-Ala-D-gamma-Glu-L-Lys-D-Ala-D-Ala)-diphospho-undecaprenol + UDP-N-acetyl-alpha-D-glucosamine <=> Undecaprenyl-diphospho-N-acetylmuramoyl-(N-acetylglucosamine)-L-alanyl-gamma-D-glutamyl-L-lysyl-D-alanyl-D-alanine + UDP (R05662, EC 2.4.1.227). Catalysed by UDP-N-acetylglucosamine--N-acetylmuramyl-(pentapeptide) pyrophosphoryl-undecaprenol N-acetylglucosamine transferase: M493_01365.
* UDP-N-acetylmuramoyl-L-alanyl-D-glutamate => UDP-N-acetylmuramoyl-L-alanyl-gamma-D-glutamyl-meso-2,6-diaminopimelate. ATP + UDP-N-acetylmuramoyl-L-alanyl-D-glutamate + meso-2,6-Diaminoheptanedioate <=> ADP + Orthophosphate + UDP-N-acetylmuramoyl-L-alanyl-gamma-D-glutamyl-meso-2,6-diaminopimelate (R02788, EC 6.3.2.13). Catalysed by UDP-N-acetylmuramoyl-L-alanyl-D-glutamate--2,6-diaminopimelate ligase: M493_05665.
* UDP-N-acetylmuramoyl-L-alanyl-gamma-D-glutamyl-meso-2,6-diaminopimelate + D-Alanyl-D-alanine => UDP-N-acetylmuramoyl-L-alanyl-D-glutamyl-6-carboxy-L-lysyl-D-alanyl-D-alanine. ATP + UDP-N-acetylmuramoyl-L-alanyl-gamma-D-glutamyl-meso-2,6-diaminopimelate + D-Alanyl-D-alanine <=> ADP + Orthophosphate + UDP-N-acetylmuramoyl-L-alanyl-D-glutamyl-6-carboxy-L-lysyl-D-alanyl-D-alanine (R04617, EC 6.3.2.10). Catalysed by UDP-N-acetylmuramoyl-tripeptide--D-alanyl-D-alanine ligase: M493_01390.
* UDP-N-acetylmuramoyl-L-alanyl-D-glutamyl-6-carboxy-L-lysyl-D-alanyl-D-alanine + di-trans,poly-cis-Undecaprenyl phosphate => Undecaprenyl-diphospho-N-acetylmuramoyl-L-alanyl-D-glutamyl-meso-2,6-diaminopimeloyl-D-alanyl-D-alanine. UDP-N-acetylmuramoyl-L-alanyl-D-glutamyl-6-carboxy-L-lysyl-D-alanyl-D-alanine + di-trans,poly-cis-Undecaprenyl phosphate <=> UMP + Undecaprenyl-diphospho-N-acetylmuramoyl-L-alanyl-D-glutamyl-meso-2,6-diaminopimeloyl-D-alanyl-D-alanine (R05630, EC 2.7.8.13). Catalysed by phospho-N-acetylmuramoyl-pentapeptide-transferase: M493_05675.
* Undecaprenyl-diphospho-N-acetylmuramoyl-L-alanyl-D-glutamyl-meso-2,6-diaminopimeloyl-D-alanyl-D-alanine => Undecaprenyl-diphospho-N-acetylmuramoyl-(N-acetylglucosamine)-L-alanyl-D-glutamyl-meso-2,6-diaminopimeloyl-D-alanyl-D-alanine. Undecaprenyl-diphospho-N-acetylmuramoyl-L-alanyl-D-glutamyl-meso-2,6-diaminopimeloyl-D-alanyl-D-alanine + UDP-N-acetyl-alpha-D-glucosamine <=> Undecaprenyl-diphospho-N-acetylmuramoyl-(N-acetylglucosamine)-L-alanyl-D-glutamyl-meso-2,6-diaminopimeloyl-D-alanyl-D-alanine + UDP (R05032, EC 2.4.1.227). Catalysed by UDP-N-acetylglucosamine--N-acetylmuramyl-(pentapeptide) pyrophosphoryl-undecaprenol N-acetylglucosamine transferase: M493_01365.
* UDP-N-acetyl-3-(1-carboxyvinyl)-D-glucosamine => UDP-N-acetylmuramate. UDP-N-acetylmuramate + NADP+ <=> UDP-N-acetyl-3-(1-carboxyvinyl)-D-glucosamine + NADPH + H+ (R03192, EC 1.3.1.98). Catalysed by UDP-N-acetylmuramate dehydrogenase: murB.
* D-Alanine <=> D-Alanyl-D-alanine. ATP + 2 D-Alanine <=> ADP + Orthophosphate + D-Alanyl-D-alanine (R01150, EC 6.3.2.4). Catalysed by D-alanine-D-alanine ligase: ddl (M493_01385).
* di-trans,poly-cis-Undecaprenol => di-trans,poly-cis-Undecaprenyl phosphate. ATP + di-trans,poly-cis-Undecaprenol <=> ADP + di-trans,poly-cis-Undecaprenyl phosphate (R05626, EC 2.7.1.66). Catalysed by undecaprenol kinase: M493_12920.
* trans,trans-Farnesyl diphosphate => di-trans,poly-cis-Undecaprenyl diphosphate. trans,trans-Farnesyl diphosphate + 8 Isopentenyl diphosphate <=> di-trans,poly-cis-Undecaprenyl diphosphate + 8 Diphosphate (R06447, EC 2.5.1.31). Catalysed by undecaprenyl diphosphate synthase: M493_06360.
* di-trans,poly-cis-Undecaprenyl diphosphate => di-trans,poly-cis-Undecaprenyl phosphate. di-trans,poly-cis-Undecaprenyl diphosphate + H2O <=> di-trans,poly-cis-Undecaprenyl phosphate + Orthophosphate (R05627, EC 3.6.1.27). Catalysed by undecaprenyl-diphosphatase: M493_01360.

## Other genes on the map
* M493_11150: penicillin-binding protein [K05366; EC 2.4.99.28, 3.4.16.4]
* M493_08310: penicillin-binding protein [K12555; EC 2.4.99.28, 3.4.16.4]
* M493_17815: penicillin-binding protein 2D [K21464; EC 2.4.99.28, 3.4.16.4]
* M493_05480: cell division protein FtsW [K03588; EC 2.4.99.28]
* M493_05685: stage V sporulation protein E [K03588; EC 2.4.99.28]
* M493_04270: cell division protein FtsW [K05837; EC 2.4.99.28]
* M493_05655: penicillin-binding protein 2B [K08724]
* M493_05660: stage V sporulation protein D [K08384]
* M493_12765: hypothetical protein [K21465]
* M493_00280: D-alanyl-D-alanine carboxypeptidase [K07258; EC 3.4.16.4]
* M493_11765: D-alanyl-D-alanine carboxypeptidase [K07258; EC 3.4.16.4]
* M493_11900: D-alanyl-D-alanine carboxypeptidase [K07258; EC 3.4.16.4]
* M493_08175: peptidase M15 [K07260; EC 3.4.17.14]
* M493_14485: peptidoglycan glycosyltransferase [K03693]

## Compounds on the reference map, across all species
UDP-N-acetyl-alpha-D-glucosamine; D-Alanine; trans,trans-Farnesyl diphosphate; UDP-N-acetylmuramoyl-L-alanyl-D-glutamate; D-Alanyl-D-alanine; UDP-N-acetylmuramate; UDP-N-acetylmuramoyl-L-alanine; di-trans,poly-cis-Undecaprenyl diphosphate; UDP-N-acetyl-3-(1-carboxyvinyl)-D-glucosamine; UDPMurNAc(oyl-L-Ala-D-gamma-Glu-L-Lys-D-Ala-D-Ala); MurAc(oyl-L-Ala-D-gamma-Glu-L-Lys-D-Ala-D-Ala)-diphospho-undecaprenol; UDP-N-acetylmuramoyl-L-alanyl-gamma-D-glutamyl-meso-2,6-diaminopimelate; UDP-N-acetylmuramoyl-L-alanyl-D-glutamyl-6-carboxy-L-lysyl-D-alanyl-D-alanine; UDP-N-acetylmuramoyl-L-alanyl-gamma-D-glutamyl-L-lysine; Undecaprenyl-diphospho-N-acetylmuramoyl-(N-acetylglucosamine)-L-alanyl-gamma-D-glutamyl-L-lysyl-D-alanyl-D-alanine; Undecaprenyl-diphospho-N-acetylmuramoyl-(N-acetylglucosamine)-L-alanyl-D-isoglutaminyl-L-lysyl-D-alanyl-D-alanine; Undecaprenyl-diphospho-N-acetylmuramoyl-(N-acetylglucosamine)-L-alanyl-D-isoglutaminyl-L-lysyl-(glycyl)5-D-alanyl-D-alanine; Crosslinked peptidoglycan; Undecaprenyl-diphospho-N-acetylmuramoyl-L-alanyl-D-glutamyl-meso-2,6-diaminopimeloyl-D-alanyl-D-alanine; Undecaprenyl-diphospho-N-acetylmuramoyl-(N-acetylglucosamine)-L-alanyl-D-glutamyl-meso-2,6-diaminopimeloyl-D-alanyl-D-alanine; Undecaprenyl-diphospho-N-acetylmuramoyl-(N-acetylglucosamine)-L-alanyl-D-isoglutaminyl-L-lysyl-(glycyl)-D-alanyl-D-alanine; Undecaprenyl-diphospho-N-acetylmuramoyl-(N-acetylglucosamine)-L-alanyl-D-isoglutaminyl-L-lysyl-(glycyl)3-D-alanyl-D-alanine; Undecaprenyl-diphospho-N-acetylmuramoyl-(N-acetylglucosamine)-L-alanyl-gamma-D-glutamyl-L-lysyl-(L-alanyl-L-alanyl)-D-alanyl-D-alanine; Undecaprenyl-diphospho-N-acetylmuramoyl-(N-acetylglucosamine)-L-alanyl-gamma-D-glutamyl-L-lysyl-(L-alanyl)-D-alanyl-D-alanine; di-trans,poly-cis-Undecaprenyl phosphate; di-trans,poly-cis-Undecaprenol; UDP-N-acetyl-alpha-D-muramoyl-L-alanyl-L-glutamate

The pathway described above: Peptidoglycan biosynthesis - Geobacillus genomosp. 3
KEGG pathway gjf00550
Class: Metabolism > Glycan biosynthesis and metabolism

Peptidoglycan is a macromolecule made of long aminosugar strands cross-linked by short peptides. It forms the cell wall in bacteria surrounding the cytoplasmic membrane. The glycan strands are typically comprised of repeating N-acetylglucosamine (GlcNAc) and N-acetylmuramic acid (MurNAc) disaccharides. Each MurNAc is linked to a peptide of three to five amino acid residues. Disaccharide subunits are first assembled on the cytoplasmic side of the bacterial membrane on a polyisoprenoid anchor (lipid I and II). Polymerization of disaccharide subunits by transglycosylases and cross-linking of glycan strands by transpeptidases occur on the other side of the membrane. Bacterial cell wall biosynthesis inhibitors form a major class of antibiotics.

## Related pathways
* D-Amino acid metabolism; Amino sugar and nucleotide sugar metabolism; Terpenoid backbone biosynthesis
